Organism: Pyruvatibacter mobilis CGMCC 1.15125, genome GCF_012848855.1 (Alphaproteobacteria); 6 of 8 orthologous groups of one pathway present.

- PlsC, 1-acyl-sn-glycerol-3-phosphate acyltransferase (COG0204; EC 2.3.1.51): HG718_RS00235 (WP_160586536.1, 244 aa), HG718_RS13190 (WP_160587087.1, 272 aa)
  a 1-acyl-sn-glycero-3-phosphate + an acyl-CoA = a 1,2-diacyl-sn-glycero-3-phosphate + CoA
- CdsA, CDP-diglyceride synthetase (COG0575; EC 2.7.7.41): HG718_RS07575 (WP_160587569.1, 269 aa)
  a 1,2-diacyl-sn-glycero-3-phosphate + CTP + H(+) = a CDP-1,2-diacyl-sn-glycerol + diphosphate
- Cls, Phosphatidylserine/phosphatidylglycerophosphate/cardiolipin synthase (COG1502; EC 2.7.8.8): HG718_RS09560 (WP_160587284.1, 739 aa)
  a CDP-1,2-diacyl-sn-glycerol + L-serine = a 1,2-diacyl-sn-glycero-3-phospho-L-serine + CMP + H(+)
- Psd, Phosphatidylserine decarboxylase (COG0688; EC 4.1.1.65): HG718_RS08530 (WP_160587442.1, 230 aa)
  a 1,2-diacyl-sn-glycero-3-phospho-L-serine + H(+) = a 1,2-diacyl-sn-glycero-3-phosphoethanolamine + CO2
- PgsA, Phosphatidylglycerophosphate synthase (COG0558; EC 2.7.8.5): HG718_RS02810 (WP_160589002.1, 212 aa), HG718_RS08160 (WP_160587495.1, 194 aa)
  a CDP-1,2-diacyl-sn-glycerol + sn-glycerol 3-phosphate = a 1,2-diacyl-sn-glycero-3-phospho-(1'-sn-glycero-3'-phosphate) + CMP + H(+)
- PgpA, Phosphatidylglycerophosphatase A (COG1267; EC 3.1.3.27): HG718_RS07290 (WP_160588063.1, 166 aa)
  a 1,2-diacyl-sn-glycero-3-phospho-(1'-sn-glycero-3'-phosphate) + H2O = a 1,2-diacyl-sn-glycero-3-phospho-(1'-sn-glycerol) + phosphate
Not found in this genome: PlsB (COG2937), PgpB (COG0671)

Pathway or system: Phospholipid biosynthesis.
